Organism: Lolium perenne
Source: MapMan bin assignment (PLAZA 5.0)

Genes assigned to this bin (2):
- V3.Lp_chr4_0G17598
- V3.Lp_chr5_0G10374

MapMan bin: Protein biosynthesis > ribosome biogenesis > small ribosomal subunit (SSU) > SSU proteome > component RPS19
Identifier: 17.1.3.1.21
Parent bin: Protein biosynthesis > ribosome biogenesis > small ribosomal subunit (SSU) > SSU proteome
